Heme synthesis in Bacteroides xylanisolvens ERR2221139
Subsystem of AGORA2 Bacteroides xylanisolvens ERR2221139, a genome-scale metabolic model of Bacteroides xylanisolvens ERR2221139, version 2.01. It holds 7 reactions and 1 gene.

1. Ferrochelatase, Cytosol (FCLTc)
   Fe2+ + Protoporphyrin → 2 H+ + Protoheme  (cytosol)

2. glutamate-1-semialdehyde aminotransferase (G1SAT), EC 5.4.3.8
   L-Glutamate 1-semialdehyde ⇌ 5-Amino-4-oxopentanoate  (cytosol)

3. Porphobilinogen Synthase (PPBNGS), EC 4.2.1.24
   2 5-Amino-4-oxopentanoate → 2 H2O + H+ + Porphobilinogen  (cytosol)

4. Hydroxymethylbilane Synthase (HMBS), EC 2.5.1.61, 4.3.1.8
   H2O + 4 Porphobilinogen → Hydroxymethylbilane + 4 Ammonium  (cytosol)

5. Uroporphyrinogen-Iii Synthase (UPP3S), EC 4.2.1.75
   Hydroxymethylbilane → H2O + Uroporphyrinogen III  (cytosol)

6. Uroporphyrinogen Decarboxylase (Uroporphyrinogen Iii) (UPPDC1), EC 4.1.1.37
   4 H+ + Uroporphyrinogen III → 4 CO2 + Coproporphyrinogen III  (cytosol)

7. Coproporphyrinogen Oxidase (O2 Required) (CPPPGO), EC 1.3.3.3
   Coproporphyrinogen III + 2 H+ + O2 → 2 CO2 + 2 H2O + Protoporphyrinogen IX  (cytosol)
   Genes: ERR2221139.contigs.RAST.CDS.2004